One subsystem of EMBL GEMs Psychromonas arctica DSM 14288, a genome-scale metabolic model of Psychromonas arctica DSM 14288: 11 reactions and 17 genes.
The model file names no subsystems; reactions are grouped by the subsystem or pathway that their identifiers have in BiGG, VMH, KEGG or MetaCyc, so a group may be only a fragment of its pathway.

reaction | equation | compartment | EC | gene rule | PMID
Acetate kinase | Acetate + ATP <=> Acetyl phosphate + ADP | cytosol | 2.7.2.15 | WP_028869883.1 or WP_028869927.1 | -
Phosphotransacetylase | Acetyl-CoA + Phosphate <=> Acetyl phosphate + Coenzyme A | cytosol | 2.3.1.8 | WP_028867787.1 or WP_028869106.1 | -
Acetyl-CoA synthetase | Acetate + ATP + Coenzyme A => Acetyl-CoA + AMP + Diphosphate | cytosol | 6.2.1.1 | WP_028868272.1 | -
Acetaldehyde dehydrogenase (acetylating) | Acetaldehyde + Coenzyme A + Nicotinamide adenine dinucleotide <=> Acetyl-CoA + H+ + Nicotinamide adenine dinucleotide - reduced | cytosol | 1.2.1.10 | WP_028869108.1 or WP_028869158.1 | -
Acetaldehyde dehydrogenase | Acetyl-CoA + 2 H+ + 2 Nicotinamide adenine dinucleotide - reduced => Coenzyme A + Ethanol + 2 Nicotinamide adenine dinucleotide | cytosol | - | WP_028869108.1 | -
Alcohol dehydrogenase (ethanol) | Ethanol + Nicotinamide adenine dinucleotide <=> Acetaldehyde + H+ + Nicotinamide adenine dinucleotide - reduced | cytosol | 1.1.1.71 | WP_028867899.1 or WP_028868057.1 or WP_028869108.1 or WP_028870338.1 or WP_028870423.1 or WP_051368995.1 | -
Alcohol dehydrogenase  reverse rxn  acetaldehyde   ethanol | Acetaldehyde + H+ + Nicotinamide adenine dinucleotide - reduced => Ethanol + Nicotinamide adenine dinucleotide | cytosol | 1.1.1.71 | WP_028867899.1 | -
Aldose reductase (acetol) | Acetol + H+ + Nicotinamide adenine dinucleotide phosphate - reduced => (S)-Propane-1,2-diol + Nicotinamide adenine dinucleotide phosphate | cytosol | - | - | -
D-lactate dehydrogenase | D-Lactate + Nicotinamide adenine dinucleotide <=> H+ + Nicotinamide adenine dinucleotide - reduced + Pyruvate | cytosol | 1.1.1.28 | WP_028867814.1 | -
Pyruvate formate lyase | Coenzyme A + Pyruvate => Acetyl-CoA + Formate | cytosol | 2.3.1.54 | WP_028869101.1 or WP_028869937.1 or (WP_028869101.1 and WP_028869102.1) or (WP_028869102.1 and WP_028869937.1) or (WP_028869101.1 and WP_028869102.1 and WP_028869937.1) | -
Oxaloacetate decarboxylase | H+ + Oxaloacetate => CO2 + Pyruvate | cytosol | 4.1.1.3 | WP_028869353.1 | -

Subsystem: Pyruvate metabolism